Coenzyme F0 biosynthesis in Brunnivagina elsteri CCALA 953

Class: Cofactor biosynthesis. Proteins placed by automatic annotation (unreviewed entries).

Member: 5-amino-6-(D-ribitylamino)uracil--L-tyrosine 4-hydroxyphenyl transferase (EC 2.5.1.147). Genes: cofH (CK510_27040, A0A2A2TBJ3)
  5-amino-6-(D-ribitylamino)uracil + L-tyrosine + S-adenosyl-L-methionine = 5-amino-5-(4-hydroxybenzyl)-6-(D-ribitylimino)-5,6-dihydrouracil + 2-iminoacetate + 5'-deoxyadenosine + L-methionine + H(+) [RHEA:55200]
Member: 7,8-didemethyl-8-hydroxy-5-deazariboflavin synthase (EC 4.3.1.32). Genes: cofG (CK510_23630, A0A2A2TD24)
  5-amino-5-(4-hydroxybenzyl)-6-(D-ribitylimino)-5,6-dihydrouracil + S-adenosyl-L-methionine = 7,8-didemethyl-8-hydroxy-5-deazariboflavin + 5'-deoxyadenosine + L-methionine + NH4(+) + H(+) [RHEA:55204]
